# Secondary metabolism > terpenoids > isoprenyl diphosphate biosynthesis > geranyl diphosphate synthase complex > catalytic subunit LSU/IDS11

Organism: Schrenkiella parvula
Source: MapMan bin assignment (PLAZA 5.0)

Genes assigned to this bin (2):
- Sp3g32110
- Sp7g34470

Identifier: 9.1.3.1.1
Parent bin: Secondary metabolism > terpenoids > isoprenyl diphosphate biosynthesis > geranyl diphosphate synthase complex
